FAD biosynthesis in Sphaerobacter thermophilus DSM 20745

Class: Cofactor biosynthesis. Proteins placed by automatic annotation (unreviewed entries).

Sub-pathway: FAD from FMN
Step 1 of 1: FAD synthase (EC 2.7.7.2); riboflavin kinase (EC 2.7.1.26). Genes: Sthe_1261 (D1C379)
  FMN + ATP + H(+) = FAD + diphosphate [RHEA:17237]
  riboflavin + ATP = FMN + ADP + H(+) [RHEA:14357]
